Chloroalkane and chloroalkene degradation - Novilysobacter ciconiae
KEGG pathway lcic00625
Organism: Novilysobacter ciconiae (Prokaryotes > Bacteria > other Gammaproteobacteria > Novilysobacter)
The steps and any description are KEGG's general ones. This genome's genes are matched to them by orthology.
Only part of this genome's gene assignments is listed here.
Class: Metabolism > Xenobiotics biodegradation and metabolism

[Reactions]
- trans-3-Chloro-2-propene-1-ol => trans-3-Chloroallyl aldehyde. trans-3-Chloro-2-propene-1-ol + NAD+ <=> trans-3-Chloroallyl aldehyde + NADH + H+ (R05233, EC 1.1.1.1). Catalysed by S-(hydroxymethyl)glutathione dehydrogenase / alcohol dehydrogenase: INQ41_02005.
- cis-3-Chloro-2-propene-1-ol => cis-3-Chloroallyl aldehyde. cis-3-Chloro-2-propene-1-ol + NAD+ <=> cis-3-Chloroallyl aldehyde + NADH + H+ (R05234, EC 1.1.1.1). Catalysed by S-(hydroxymethyl)glutathione dehydrogenase / alcohol dehydrogenase: INQ41_02005.
